# Solute transport > primary active transport > ABC superfamily > ABC1 family > subfamily ABCB transporter

Organism: Zea mays
Source: MapMan bin assignment (PLAZA 5.0)

Genes assigned to this bin (28):
- LOC103634613 (ABC transporter B family member 25, mitochondrial)
- LOC103644583 (ABC transporter B family member 20)
- LOC118476746 (putative ABC transporter B family member 8)
- LOC103627277 (putative multidrug resistance protein)
- LOC103651638 (ABC transporter B family member 11)
- LOC103635287 (ABC transporter B family member 11)
- LOC103645864 (ABC transporter B family member 19)
- LOC103632317 (ABC transporter B family member 28)
- LOC100285409 (ATP-binding cassette sub-family B member 10)
- LOC103651302 (ABC transporter B family member 5)
- LOC103635286 (ABC transporter B family member 11)
- LOC103647342 (ABC transporter B family member 21)
- LOC100382746 (uncharacterized LOC100382746)
- LOC103650065 (ABC transporter B family member 21)
- LOC103652531 (ABC transporter B family member 9)
- LOC103646847 (ABC transporter B family member 19)
- LOC103636202 (ABC transporter B family member 4)
- LOC100194270 (uncharacterized LOC100194270)
- LOC103654853 (putative multidrug resistance protein)
- LOC100383541 (uncharacterized LOC100383541)
- LOC103641772 (ABC transporter B family member 15)
- LOC103642112 (ABC transporter B family member 19-like)
- LOC100384057 (PGP1)
- LOC103650860 (ABC transporter B family member 26, chloroplastic)
- Zm00001eb416190
- LOC100191944 (uncharacterized LOC100191944)
- LOC103650682 (ABC transporter B family member 20)
- LOC103646496 (ABC transporter B family member 29, chloroplastic)

Identifier: 24.1.3.1.1
Parent bin: Solute transport > primary active transport > ABC superfamily > ABC1 family
